AGORA2 Corynebacteriumruchotii ATCC 14266: Methionine and cysteine metabolism
Organism: Corynebacteriumruchotii ATCC 14266
18 reactions and 13 genes.
Reactions are grouped by the subsystem they have in other AGORA2 strains.

- S-Adenosyl-L-homocysteine + H2O <=> Adenosine + L-homocysteine in the cytoplasm. Adenosylhomocysteinase (EC 3.3.1.1), encoded by HMPREF0299_RS02535.
- O-Acetyl-L-homoserine + Reduced thioredoxin + thiosulfate(2-) <=> Acetate + H+ + L-homocysteine + Sulfite + Oxidized thioredoxin in the cytoplasm. O-Acetyl-L-homoserine acetate-lyase (EC 2.5.1.49), encoded by HMPREF0299_RS02000.
- O-Acetyl-L-serine + Reduced thioredoxin + thiosulfate(2-) <=> Acetate + L-cysteine + H+ + Sulfite + Oxidized thioredoxin in the cytoplasm. cysteine synthase (Thiosulfate) (EC 2.5.1.47), encoded by HMPREF0299_RS05130.
- O-Acetyl-L-homoserine + L-cysteine => Acetate + L-cystathionine + H+ in the cytoplasm. O-Acetyl-L-homoserine succinate-lyase (adding cysteine) (EC 2.5.1.48), encoded by HMPREF0299_RS08740.
- L-cystathionine + H2O => L-homocysteine + Ammonium + Pyruvate in the cytoplasm. cystathionine b-lyase (EC 4.4.1.8), encoded by HMPREF0299_RS08350.
- 5-Methyltetrahydrofolate + L-homocysteine <=> H+ + L-methionine + 5,6,7,8-Tetrahydrofolate in the cytoplasm. 5-MethyltetrahydrofolateL-homocysteine S-methyltransferase (EC 2.1.1.13), encoded by HMPREF0299_RS05575.
- ATP + H2O + L-methionine => S-Adenosyl-L-methionine + phosphate + Diphosphate in the cytoplasm. Methionine Adenosyltransferase (EC 2.5.1.6), encoded by HMPREF0299_RS05940.
- L-Methionine Sulfoxide + Reduced thioredoxin <=> H2O + L-methionine + Oxidized thioredoxin in the cytoplasm. L-methionine-S-oxide reductase, reversible (EC 1.8.4.13, 1.8.4.14), encoded by HMPREF0299_RS02980.
- L-cysteine + O-Succinyl-L-homoserine <=> L-cystathionine + H+ + Succinate in the cytoplasm. O-succinylhomoserine lyase reversible (EC 4.2.99.9), encoded by HMPREF0299_RS08740.
- S-Adenosyl-L-homocysteine + H2O <=> Adenine + S-Ribosyl-L-homocysteine in the cytoplasm. S-adenosylhomocysteine nucleosidase reversible (EC 3.2.2.9), encoded by HMPREF0299_RS03780 and HMPREF0299_RS03780.
- Acetyl-CoA + L-homoserine <=> O-Acetyl-L-homoserine + CoA in the cytoplasm. homoserine O-trans-acetylase (EC 2.3.1.31), encoded by HMPREF0299_RS02025.
- O-Acetyl-L-homoserine + Hydrogen sulfide => Acetate + H+ + L-homocysteine in the cytoplasm. O-acetylhomoserine (thiol)-lyase (EC 2.5.1.49), encoded by HMPREF0299_RS02000.
- Phosphoadenosine phosphosulfate + Reduced thioredoxin => 2 H+ + adenosine 3,5-bismonophosphate(4-) + Sulfite + Oxidized thioredoxin in the cytoplasm. RE3009C, encoded by HMPREF0299_RS03800 and HMPREF0299_RS03800.
- Acetyl-CoA + L-serine => O-Acetyl-L-serine + CoA in the cytoplasm. Serine acetyltransferase (EC 2.3.1.30), encoded by HMPREF0299_RS05125.
- O-Acetyl-L-serine + Hydrogen sulfide => Acetate + L-cysteine + H+ in the cytoplasm. cysteine synthase (EC 2.5.1.47), encoded by HMPREF0299_RS05130.
- Hydrogen sulfide + O-Succinyl-L-homoserine => H+ + L-homocysteine + Succinate in the cytoplasm. O-succinylhomoserine lyase (H2S), irreversible (EC 4.2.99.9), encoded by HMPREF0299_RS02000.
- H2O + O-Succinyl-L-homoserine => 2-Oxobutanoate + H+ + Ammonium + Succinate in the cytoplasm. O-succinylhomoserine lyase (elimination), encoded by HMPREF0299_RS08740.
- L-serine => Ammonium + Pyruvate in the cytoplasm. L-Serine Ammonia-Lyase Ec:4.3.1.17, encoded by HMPREF0299_RS06110 and HMPREF0299_RS06110.